Mycobactin biosynthesis in Nocardioides mesophilus

Class: Siderophore biosynthesis. Proteins placed by automatic annotation (unreviewed entries).

Other members. Genes: H9L09_17475 (A0A7G9RHQ6)
